Pathway: Nucleocytoplasmic transport - Nannochloropsis gaditana
KEGG pathway ngd03013
Organism: Nannochloropsis gaditana (Eukaryotes > Protists > Stramenopiles > Eustigmatophytes)
Genes are placed on KEGG's reference pathway by orthology. The organism may not use every step.
Class: Genetic Information Processing > Translation

The exchange of molecules between the nucleus and cytoplasm is mediated through nuclear pore complexes (NPCs) embedded in the nuclear envelope. The NPC is composed of highly conserved, distinct structural modules: the inner pore ring, the cytoplasmic and nuclear rings as well as the cytoplasmic filaments and the nuclear basket. Nuclear transport receptors (e.g. importins and exportins) mediate translocation of cargos through the NPC. Cargo proteins harbouring a nuclear export signal (NES) bind to exportins and Ran-GTP to form an export complex in the nucleoplasm. Nuclear export of bulk mRNA is provided by the non-karyopherin transport proteins TAP-p15 in a Ran-GTP-independent manner. Several EJC factors are known to function in mRNA export.

Genes:
* NGA_0490700: ran gtpase activating protein 1 [K14319]
* NGA_0211101: carbohydratebinding protein [K14308]
* NGA_0450700: nucleoporin 205-like protein [K14310]
* NGA_2095200: exportin 6 [K25204]
* NGA_0497000: hypothetical protein [K18460]
* NGA_0098800: rna-binding protein 8a [K12876]
* MAGOH (NGA_0049302): protein mago nashi [K12877]
* SAP18 (NGA_0524000): histone deacetylase complex subunit SAP18 [K14324]
* RNPS1 (NGA_2095800): RNA-binding protein with serine-rich domain 1 [K14325]
* UPF2 (NGA_0364100): regulator of nonsense transcripts 2 [K14327]
